EMBL GEMs Desulfovibrio salexigens DSM 2638: 4 hydroxyphenylacetate catabolism
Organism: Desulfovibrio salexigens DSM 2638
5 reactions and 1 gene.
The model file names no subsystems; reactions are grouped by the subsystem or pathway that their identifiers have in BiGG, VMH, KEGG or MetaCyc, so a group may be only a fragment of its pathway.

- FADH2 + O2 + 4-Hydroxyphenylacetate -> FAD + H2O + 3-4-Dihydroxyphenylacetate in the cytosol. 4 hydroxyphenylacetate 3 monooxygenase FADH2 (EC 1.14.14.9), no gene assigned.
- O2 + 3-4-Dihydroxyphenylacetate -> H+ + 2-Hydroxy-5-carboxymethylmuconate-Semialdehyde in the cytosol. 3 4 dihydroxyphenylacetate 2 3 dioxygenase (EC 1.13.11.15), no gene assigned.
- H+ + 5-Carboxy-2-oxohept-3-enedioate -> CO2 + 2-Hydroxyhepta-2-4-dienedioate in the cytosol. 5 carboxy 2 oxohept 3 enedioate decarboxylation, encoded by WP_015851146.1.
- H2O + 2-Hydroxyhepta-2-4-dienedioate -> 4-Hydroxy-2-ketopimelate in the cytosol. 2hh24dd hydratase, no gene assigned.
- 4-Hydroxy-2-ketopimelate -> Pyruvate + Succinic semialdehyde in the cytosol. 4h2kpi Lyase (EC 4.1.2.52), no gene assigned.